Organism: Tersicoccus phoenicis. Proteins placed by automatic annotation (unreviewed entries).

Sub-pathway: L-alanine and anthranilate from L-kynurenine
Step 1 of 1: kynureninase (EC 3.7.1.3). Genes: BKD30_11905 (A0A1R1L8A2)
  3-hydroxy-L-kynurenine + H2O = 3-hydroxyanthranilate + L-alanine + H(+) [RHEA:25143]
  L-kynurenine + H2O = anthranilate + L-alanine + H(+) [RHEA:16813]

Pathway: L-kynurenine degradation (amino-acid degradation) in Tersicoccus phoenicis.
